Chorismate biosynthesis in Haloglomus irregulare

Class: Metabolic intermediate biosynthesis. Proteins placed by automatic annotation (unreviewed entries).

Sub-pathway: chorismate from D-erythrose 4-phosphate and phosphoenolpyruvate
Step 3 of 7: 3-dehydroquinate dehydratase (EC 4.2.1.10). Genes: aroD (DP107_03765, A0A554NDE0)
  3-dehydroquinate = 3-dehydroshikimate + H2O [RHEA:21096]
Step 4 of 7: shikimate dehydrogenase (NADP(+)) (EC 1.1.1.25). Genes: aroE (DP107_00845, A0A554NED2)
  shikimate + NADP(+) = 3-dehydroshikimate + NADPH + H(+) [RHEA:17737]
Step 5 of 7: shikimate kinase (EC 2.7.1.71). Genes: aroK (DP107_12380, A0A554N7M3)
  shikimate + ATP = 3-phosphoshikimate + ADP + H(+) [RHEA:13121]
Step 6 of 7: 3-phosphoshikimate 1-carboxyvinyltransferase (EC 2.5.1.19). Genes: aroA (DP107_10265, A0A554N9I4)
  3-phosphoshikimate + phosphoenolpyruvate = 5-O-(1-carboxyvinyl)-3-phosphoshikimate + phosphate [RHEA:21256]
Step 7 of 7: chorismate synthase (EC 4.2.3.5). Genes: aroC (DP107_01130, A0A554NEJ5)
  5-O-(1-carboxyvinyl)-3-phosphoshikimate = chorismate + phosphate [RHEA:21020]
